Peptidoglycan biosynthesis - Moraxella bovoculi
KEGG pathway mbl00550
Organism: Moraxella bovoculi (Prokaryotes > Bacteria > other Gammaproteobacteria > Moraxella)
The steps and any description are KEGG's general ones. This genome's genes are matched to them by orthology.
Class: Metabolism > Glycan biosynthesis and metabolism

## Reactions
  UDP-N-acetyl-alpha-D-glucosamine => UDP-N-acetyl-3-(1-carboxyvinyl)-D-glucosamine. Phosphoenolpyruvate + UDP-N-acetyl-alpha-D-glucosamine <=> UDP-N-acetyl-3-(1-carboxyvinyl)-D-glucosamine + Orthophosphate (R00660, EC 2.5.1.7). Catalysed by UDP-N-acetylglucosamine 1-carboxyvinyltransferase: AAX09_00945.
  UDP-N-acetyl-3-(1-carboxyvinyl)-D-glucosamine => UDP-N-acetylmuramate. UDP-N-acetylmuramate + NAD+ <=> UDP-N-acetyl-3-(1-carboxyvinyl)-D-glucosamine + NADH + H+ (R03191, EC 1.3.1.98). Catalysed by UDP-N-acetylmuramate dehydrogenase: AAX09_02860.
  UDP-N-acetylmuramate => UDP-N-acetylmuramoyl-L-alanine. ATP + UDP-N-acetylmuramate + L-Alanine <=> ADP + Orthophosphate + UDP-N-acetylmuramoyl-L-alanine (R03193, EC 6.3.2.8). Catalysed by UDP-N-acetylmuramate--alanine ligase: murC (AAX09_01945).
  UDP-N-acetylmuramoyl-L-alanine => UDP-N-acetylmuramoyl-L-alanyl-D-glutamate. ATP + UDP-N-acetylmuramoyl-L-alanine + D-Glutamate <=> ADP + Orthophosphate + UDP-N-acetylmuramoyl-L-alanyl-D-glutamate (R02783, EC 6.3.2.9). Catalysed by UDP-N-acetylmuramoylalanine--D-glutamate ligase: AAX09_01490.
  UDP-N-acetylmuramoyl-L-alanyl-gamma-D-glutamyl-L-lysine + D-Alanyl-D-alanine => UDPMurNAc(oyl-L-Ala-D-gamma-Glu-L-Lys-D-Ala-D-Ala). ATP + UDP-N-acetylmuramoyl-L-alanyl-gamma-D-glutamyl-L-lysine + D-Alanyl-D-alanine <=> ADP + Orthophosphate + UDPMurNAc(oyl-L-Ala-D-gamma-Glu-L-Lys-D-Ala-D-Ala) (R04573, EC 6.3.2.10). Catalysed by UDP-N-acetylmuramoyl-tripeptide--D-alanyl-D-alanine ligase: AAX09_00900.
  UDPMurNAc(oyl-L-Ala-D-gamma-Glu-L-Lys-D-Ala-D-Ala) + di-trans,poly-cis-Undecaprenyl phosphate => MurAc(oyl-L-Ala-D-gamma-Glu-L-Lys-D-Ala-D-Ala)-diphospho-undecaprenol. UDPMurNAc(oyl-L-Ala-D-gamma-Glu-L-Lys-D-Ala-D-Ala) + di-trans,poly-cis-Undecaprenyl phosphate <=> UMP + MurAc(oyl-L-Ala-D-gamma-Glu-L-Lys-D-Ala-D-Ala)-diphospho-undecaprenol (R05629, EC 2.7.8.13). Catalysed by phospho-N-acetylmuramoyl-pentapeptide-transferase: AAX09_00905.
  MurAc(oyl-L-Ala-D-gamma-Glu-L-Lys-D-Ala-D-Ala)-diphospho-undecaprenol => Undecaprenyl-diphospho-N-acetylmuramoyl-(N-acetylglucosamine)-L-alanyl-gamma-D-glutamyl-L-lysyl-D-alanyl-D-alanine. MurAc(oyl-L-Ala-D-gamma-Glu-L-Lys-D-Ala-D-Ala)-diphospho-undecaprenol + UDP-N-acetyl-alpha-D-glucosamine <=> Undecaprenyl-diphospho-N-acetylmuramoyl-(N-acetylglucosamine)-L-alanyl-gamma-D-glutamyl-L-lysyl-D-alanyl-D-alanine + UDP (R05662, EC 2.4.1.227). Catalysed by UDP-N-acetylglucosamine--N-acetylmuramyl-(pentapeptide) pyrophosphoryl-undecaprenol N-acetylglucosamine transferase: murG (AAX09_01930).
  UDP-N-acetylmuramoyl-L-alanyl-D-glutamate => UDP-N-acetylmuramoyl-L-alanyl-gamma-D-glutamyl-meso-2,6-diaminopimelate. ATP + UDP-N-acetylmuramoyl-L-alanyl-D-glutamate + meso-2,6-Diaminoheptanedioate <=> ADP + Orthophosphate + UDP-N-acetylmuramoyl-L-alanyl-gamma-D-glutamyl-meso-2,6-diaminopimelate (R02788, EC 6.3.2.13). Catalysed by UDP-N-acetylmuramoyl-L-alanyl-D-glutamate--2,6-diaminopimelate ligase: AAX09_00895.
  UDP-N-acetylmuramoyl-L-alanyl-gamma-D-glutamyl-meso-2,6-diaminopimelate + D-Alanyl-D-alanine => UDP-N-acetylmuramoyl-L-alanyl-D-glutamyl-6-carboxy-L-lysyl-D-alanyl-D-alanine. ATP + UDP-N-acetylmuramoyl-L-alanyl-gamma-D-glutamyl-meso-2,6-diaminopimelate + D-Alanyl-D-alanine <=> ADP + Orthophosphate + UDP-N-acetylmuramoyl-L-alanyl-D-glutamyl-6-carboxy-L-lysyl-D-alanyl-D-alanine (R04617, EC 6.3.2.10). Catalysed by UDP-N-acetylmuramoyl-tripeptide--D-alanyl-D-alanine ligase: AAX09_00900.
  UDP-N-acetylmuramoyl-L-alanyl-D-glutamyl-6-carboxy-L-lysyl-D-alanyl-D-alanine + di-trans,poly-cis-Undecaprenyl phosphate => Undecaprenyl-diphospho-N-acetylmuramoyl-L-alanyl-D-glutamyl-meso-2,6-diaminopimeloyl-D-alanyl-D-alanine. UDP-N-acetylmuramoyl-L-alanyl-D-glutamyl-6-carboxy-L-lysyl-D-alanyl-D-alanine + di-trans,poly-cis-Undecaprenyl phosphate <=> UMP + Undecaprenyl-diphospho-N-acetylmuramoyl-L-alanyl-D-glutamyl-meso-2,6-diaminopimeloyl-D-alanyl-D-alanine (R05630, EC 2.7.8.13). Catalysed by phospho-N-acetylmuramoyl-pentapeptide-transferase: AAX09_00905.
  Undecaprenyl-diphospho-N-acetylmuramoyl-L-alanyl-D-glutamyl-meso-2,6-diaminopimeloyl-D-alanyl-D-alanine => Undecaprenyl-diphospho-N-acetylmuramoyl-(N-acetylglucosamine)-L-alanyl-D-glutamyl-meso-2,6-diaminopimeloyl-D-alanyl-D-alanine. Undecaprenyl-diphospho-N-acetylmuramoyl-L-alanyl-D-glutamyl-meso-2,6-diaminopimeloyl-D-alanyl-D-alanine + UDP-N-acetyl-alpha-D-glucosamine <=> Undecaprenyl-diphospho-N-acetylmuramoyl-(N-acetylglucosamine)-L-alanyl-D-glutamyl-meso-2,6-diaminopimeloyl-D-alanyl-D-alanine + UDP (R05032, EC 2.4.1.227). Catalysed by UDP-N-acetylglucosamine--N-acetylmuramyl-(pentapeptide) pyrophosphoryl-undecaprenol N-acetylglucosamine transferase: murG.
  UDP-N-acetyl-3-(1-carboxyvinyl)-D-glucosamine => UDP-N-acetylmuramate. UDP-N-acetylmuramate + NADP+ <=> UDP-N-acetyl-3-(1-carboxyvinyl)-D-glucosamine + NADPH + H+ (R03192, EC 1.3.1.98). Catalysed by UDP-N-acetylmuramate dehydrogenase: AAX09_02860.
  D-Alanine <=> D-Alanyl-D-alanine. ATP + 2 D-Alanine <=> ADP + Orthophosphate + D-Alanyl-D-alanine (R01150, EC 6.3.2.4). Catalysed by D-alanine-D-alanine ligase: AAX09_01950.
  trans,trans-Farnesyl diphosphate => di-trans,poly-cis-Undecaprenyl diphosphate. trans,trans-Farnesyl diphosphate + 8 Isopentenyl diphosphate <=> di-trans,poly-cis-Undecaprenyl diphosphate + 8 Diphosphate (R06447, EC 2.5.1.31). Catalysed by undecaprenyl diphosphate synthase: AAX09_03485.
  di-trans,poly-cis-Undecaprenyl diphosphate => di-trans,poly-cis-Undecaprenyl phosphate. di-trans,poly-cis-Undecaprenyl diphosphate + H2O <=> di-trans,poly-cis-Undecaprenyl phosphate + Orthophosphate (R05627, EC 3.6.1.27). Catalysed by undecaprenyl-diphosphatase: AAX09_05335.

## Other genes on the map
  AAX09_06025: peptidoglycan transglycosylase [K03814; EC 2.4.99.28]
  AAX09_07215: penicillin-binding protein 1A [K05366; EC 2.4.99.28, 3.4.16.4]
  AAX09_06545: penicillin-binding protein [K05365; EC 2.4.99.28, 3.4.16.4]
  AAX09_00890: peptidoglycan synthetase [K03587; EC 3.4.16.4]
  AAX09_03565: hypothetical protein [K07259; EC 3.4.16.4, 3.4.21.-]
